Organism: Caballeronia catudaia. Proteins placed by automatic annotation (unreviewed entries).

Sub-pathway: ADP-L-glycero-beta-D-manno-heptose from D-glycero-beta-D-manno-heptose 7-phosphate
Step 3 of 4: D-glycero-beta-D-manno-heptose 1-phosphate adenylyltransferase (EC 2.7.7.70); D-glycero-beta-D-manno-heptose-7-phosphate kinase (EC 2.7.1.167). Genes: hldE (AWB75_01130, A0A157ZSD7)
  D-glycero-beta-D-manno-heptose 1-phosphate + ATP + H(+) = ADP-D-glycero-beta-D-manno-heptose + diphosphate [RHEA:27465]
  D-glycero-beta-D-manno-heptose 7-phosphate + ATP = D-glycero-beta-D-manno-heptose 1,7-bisphosphate + ADP + H(+) [RHEA:27473]
Step 4 of 4: ADP-glyceromanno-heptose 6-epimerase (EC 5.1.3.20). Genes: hldD (AWB75_00748, A0A157ZH31)
  ADP-D-glycero-beta-D-manno-heptose = ADP-L-glycero-beta-D-manno-heptose [RHEA:17577]

Pathway: ADP-L-glycero-beta-D-manno-heptose biosynthesis (nucleotide-sugar biosynthesis) in Caballeronia catudaia.
